L-arginine biosynthesis in Periweissella cryptocerci

Class: Amino-acid biosynthesis. Proteins placed by automatic annotation (unreviewed entries).

Sub-pathway: carbamoyl phosphate from bicarbonate
Step 1 of 1: carbamoyl-phosphate synthase (glutamine-hydrolyzing) (EC 6.3.5.5). Genes: carA (EQG49_10150, A0A4P6YVP4), carA (EQG49_12375, A0A4P6YWI8)
  hydrogencarbonate + L-glutamine + 2 ATP + H2O = carbamoyl phosphate + L-glutamate + 2 ADP + phosphate + 2 H(+) [RHEA:18633]
  L-glutamine + H2O = L-glutamate + NH4(+) [RHEA:15889]
Step 1 of 1: carbamoyl-phosphate synthase (glutamine-hydrolyzing) (EC 6.3.5.5); carbamoyl-phosphate synthase (ammonia) (EC 6.3.4.16). Genes: carB (EQG49_10155, A0A4P6YVH6)
  hydrogencarbonate + L-glutamine + 2 ATP + H2O = carbamoyl phosphate + L-glutamate + 2 ADP + phosphate + 2 H(+) [RHEA:18633]
  hydrogencarbonate + NH4(+) + 2 ATP = carbamoyl phosphate + 2 ADP + phosphate + 2 H(+) [RHEA:18029]

Sub-pathway: L-arginine from L-ornithine and carbamoyl phosphate
Step 2 of 3: argininosuccinate synthase (EC 6.3.4.5). Genes: argG (EQG49_13040, A0A4P6YWY2)
  L-citrulline + L-aspartate + ATP = 2-(N(omega)-L-arginino)succinate + AMP + diphosphate + H(+) [RHEA:10932]
Step 3 of 3: argininosuccinate lyase (EC 4.3.2.1). Genes: argH (EQG49_13045, A0A4P6YWT1)
  2-(N(omega)-L-arginino)succinate = fumarate + L-arginine [RHEA:24020]

Not placed at a step:
Other members. Genes: argR (EQG49_09935, A0A4P6YVI1), argR (EQG49_10960, A0A4P6YVY3)
